One subsystem of 16bestgem Ectocarpus fasciculatus MALE, a genome-scale metabolic model of Ectocarpus fasciculatus: 10 reactions and 70 genes.

1. 2-Phospho-D-glycerate hydro-lyase
   2-phospho-D-glycerate <=> phosphoenolpyruvate + H2O  (cytosol)
   Genes: (E_fasciculatus_M_contig8_17544_1) or (E_fasciculatus_M_contig35_11268_1) or (E_fasciculatus_M_contig31_10402_1) or (E_fasciculatus_M_contig30_10204_1)

2. ATP:pyruvate O2-phosphotransferase
   H+ + phosphoenolpyruvate + ADP => pyruvate + ATP  (cytosol)
   Genes: (E_fasciculatus_M_contig14_3302_1) or (E_fasciculatus_M_contig3_10091_1) or (E_fasciculatus_M_contig8_17540_1) or (E_fasciculatus_M_contig1_59_1) or (E_fasciculatus_M_contig15_3870_1)

3. 2-Phospho-D-glycerate 2,3-phosphomutase
   2-phospho-D-glycerate <=> 3-phospho-D-glycerate  (cytosol)
   Genes: (E_fasciculatus_M_contig53_14522_1) or (E_fasciculatus_M_contig23_7692_1) or (E_fasciculatus_M_contig126_2438_1) or (E_fasciculatus_M_contig79_17444_1) or (E_fasciculatus_M_contig85_18099_1) or (E_fasciculatus_M_contig15_3924_1) or (E_fasciculatus_M_contig37_11618_1) or (E_fasciculatus_M_contig264_8821_1) or (E_fasciculatus_M_contig376_11727_1 and E_fasciculatus_M_contig376_11726_1) or (E_fasciculatus_M_contig19_5929_1) or (E_fasciculatus_M_contig79_17444_1 and E_fasciculatus_M_contig170_5067_1)

4. ATP:3-phospho-D-glycerate 1-phosphotransferase
   ATP + 3-phospho-D-glycerate <=> 3-phospho-D-glyceroyl phosphate + ADP  (cytosol)
   Genes: (E_fasciculatus_M_contig19_5900_1 and E_fasciculatus_M_contig41_12658_1) or (E_fasciculatus_M_contig1_468_1 and E_fasciculatus_M_contig1_354_1 and E_fasciculatus_M_contig1_355_1) or (E_fasciculatus_M_contig10_566_1) or (E_fasciculatus_M_contig12_2077_1) or (E_fasciculatus_M_contig1_468_1) or (E_fasciculatus_M_contig58_15007_1) or (E_fasciculatus_M_contig4_12412_1) or (E_fasciculatus_M_contig41_12658_1) or (E_fasciculatus_M_contig19_5900_1) or (E_fasciculatus_M_contig18_5405_1) or (E_fasciculatus_M_contig1_355_1) or (E_fasciculatus_M_contig58_15008_1) or (E_fasciculatus_M_contig58_15008_1 and E_fasciculatus_M_contig58_15007_1)

5. D-Glyceraldehyde-3-phosphate:NAD+ oxidoreductase(phosphorylating)
   D-glyceraldehyde 3-phosphate + phosphate + NAD+ <=> H+ + 3-phospho-D-glyceroyl phosphate + NADH  (cytosol)
   Genes: (E_fasciculatus_M_contig77_17307_1) or (E_fasciculatus_M_contig370_11687_1) or (E_fasciculatus_M_contig233_7847_1) or (E_fasciculatus_M_contig1_441_1) or (E_fasciculatus_M_contig127_2457_1) or (E_fasciculatus_M_contig40_12532_1) or (E_fasciculatus_M_contig2_6486_1) or (E_fasciculatus_M_contig127_2457_1 and E_fasciculatus_M_contig40_12532_1)

6. 2-Phospho-D-glycerate 2,3-phosphomutase
   2-phospho-D-glycerate <=> 3-phospho-D-glycerate  (cytosol)
   Genes: (E_fasciculatus_M_contig376_11727_1 and E_fasciculatus_M_contig376_11726_1) or (E_fasciculatus_M_contig79_17444_1 and E_fasciculatus_M_contig170_5067_1) or (E_fasciculatus_M_contig23_7692_1) or (E_fasciculatus_M_contig53_14522_1) or (E_fasciculatus_M_contig15_3822_1 and E_fasciculatus_M_contig15_3821_1) or (E_fasciculatus_M_contig15_3822_1) or (E_fasciculatus_M_contig15_3821_1) or (E_fasciculatus_M_contig15_3924_1) or (E_fasciculatus_M_contig210_7073_1) or (E_fasciculatus_M_contig376_11726_1) or (E_fasciculatus_M_contig376_11727_1) or (E_fasciculatus_M_contig126_2438_1) or (E_fasciculatus_M_contig264_8821_1) or (E_fasciculatus_M_contig79_17444_1)

7. 6-phosphofructokinase
   ATP + β-D-fructofuranose 6-phosphate => H+ + ADP + β-D-fructofuranose 1,6-bisphosphate  (cytosol)
   Genes: (E_fasciculatus_M_contig45_13338_1 and E_fasciculatus_M_contig3_9915_1) or (E_fasciculatus_M_contig3_9915_1) or (E_fasciculatus_M_contig45_13338_1) or (E_fasciculatus_M_contig80_17845_1) or (E_fasciculatus_M_contig7_16724_1) or (E_fasciculatus_M_contig108_1196_1)

8. 1,6-Diphosphofructose aldolase
   β-D-fructofuranose 1,6-bisphosphate <=> D-glyceraldehyde 3-phosphate + glycerone phosphate  (cytosol)
   Genes: (E_fasciculatus_M_contig110_1484_1) or (E_fasciculatus_M_contig665_16200_1 and E_fasciculatus_M_contig341_11158_1) or (E_fasciculatus_M_contig138_3173_1) or (E_fasciculatus_M_contig208_6882_1) or (E_fasciculatus_M_contig64_15943_1) or (E_fasciculatus_M_contig190_5975_1) or (E_fasciculatus_M_contig202_6715_1) or (E_fasciculatus_M_contig25_8432_1) or (E_fasciculatus_M_contig252_8456_1) or (E_fasciculatus_M_contig4_12369_1) or (E_fasciculatus_M_contig665_16200_1 and E_fasciculatus_M_contig341_11158_1 and E_fasciculatus_M_contig138_3173_1) or (E_fasciculatus_M_contig190_5975_1 and E_fasciculatus_M_contig25_8432_1) or (E_fasciculatus_M_contig2_6420_1) or (E_fasciculatus_M_contig665_16200_1 and E_fasciculatus_M_contig138_3173_1 and E_fasciculatus_M_contig341_11158_1 and E_fasciculatus_M_contig665_16199_1) or (E_fasciculatus_M_contig188_5744_1)

9. D-Glyceraldehyde-3-phosphate ketol-isomerase
   D-glyceraldehyde 3-phosphate <=> glycerone phosphate  (cytosol)
   Genes: (E_fasciculatus_M_contig1_468_1) or (E_fasciculatus_M_contig127_2457_1) or (E_fasciculatus_M_contig2_6486_1) or (E_fasciculatus_M_contig89_18311_1)

10. fructose 1,6-bisphosphate 1-phosphatase
   β-D-fructofuranose 1,6-bisphosphate + H2O => β-D-fructofuranose 6-phosphate + phosphate  (cytosol)
   Genes: (E_fasciculatus_M_contig1_401_1) or (E_fasciculatus_M_contig2_6386_1) or (E_fasciculatus_M_contig55_14704_1) or (E_fasciculatus_M_contig56_14796_1) or (E_fasciculatus_M_contig7_16602_1) or (E_fasciculatus_M_contig192_6023_1) or (E_fasciculatus_M_contig55_14704_1 and E_fasciculatus_M_contig1_401_1) or (E_fasciculatus_M_contig45_13312_1) or (E_fasciculatus_M_contig14_3374_1)

Subsystem: glycolysis II (from fructose 6-phosphate)